Inositol phosphate metabolism - Spiroplasma turonicum
KEGG pathway stur00562
Organism: Spiroplasma turonicum (Prokaryotes > Bacteria > Mycoplasmatota > Spiroplasma)
The steps and any description are KEGG's general ones. This genome's genes are matched to them by orthology.
Class: Metabolism > Carbohydrate metabolism

[Reactions]
* Glycerone phosphate => D-Glyceraldehyde 3-phosphate. D-Glyceraldehyde 3-phosphate <=> Glycerone phosphate (R01015, EC 5.3.1.1). Catalysed by triosephosphate isomerase (TIM): tpiA (STURON_00968).
